MapMan bin: Protein modification > phosphorylation > TKL protein kinase superfamily > MLK protein kinase families
Species: Brassica oleracea
Database: MapMan bin assignment (PLAZA 5.0)
Identifier: 18.4.1.31
Parent bin: Protein modification > phosphorylation > TKL protein kinase superfamily
Child terms with annotated genes: Protein modification > phosphorylation > TKL protein kinase superfamily > MLK protein kinase families > protein kinase (MLK-I) (2); Protein modification > phosphorylation > TKL protein kinase superfamily > MLK protein kinase families > protein kinase (MLK-II) (3); Protein modification > phosphorylation > TKL protein kinase superfamily > MLK protein kinase families > protein kinase (MLK-PP2C) (1)

Protein modification > phosphorylation > TKL protein kinase superfamily > MLK protein kinase families > protein kinase (MLK-I) (2):
BolC4t26477H BolC9t54692H

Protein modification > phosphorylation > TKL protein kinase superfamily > MLK protein kinase families > protein kinase (MLK-II) (3):
BolC3t21052H, BolC3t21053H, BolC1t00669H

Protein modification > phosphorylation > TKL protein kinase superfamily > MLK protein kinase families > protein kinase (MLK-PP2C) (1):
BolC3t15109H
